IMP biosynthesis via de novo pathway in Clavibacter michiganensis subsp. michiganensis NCPPB 382

Class: Purine metabolism. Proteins placed by automatic annotation (unreviewed entries).

Sub-pathway: IMP from 5-formamido-1-(5-phospho-D-ribosyl)imidazole-4-carboxamide
Step 1 of 1: IMP cyclohydrolase (EC 3.5.4.10); phosphoribosylaminoimidazolecarboxamide formyltransferase (EC 2.1.2.3). Genes: purH (CMM_2544, A5CU40)
  IMP + H2O = 5-formamido-1-(5-phospho-D-ribosyl)imidazole-4-carboxamide [RHEA:18445]
  (6R)-10-formyltetrahydrofolate + 5-amino-1-(5-phospho-beta-D-ribosyl)imidazole-4-carboxamide = 5-formamido-1-(5-phospho-D-ribosyl)imidazole-4-carboxamide + (6S)-5,6,7,8-tetrahydrofolate [RHEA:22192]

Sub-pathway: N(1)-(5-phospho-D-ribosyl)glycinamide from 5-phospho-alpha-D-ribose 1-diphosphate
Step 1 of 2: amidophosphoribosyltransferase (EC 2.4.2.14). Genes: purF (CMM_0757, A5CNZ6)
  5-phospho-beta-D-ribosylamine + L-glutamate + diphosphate = 5-phospho-alpha-D-ribose 1-diphosphate + L-glutamine + H2O [RHEA:14905]
Step 2 of 2: phosphoribosylamine--glycine ligase (EC 6.3.4.13). Genes: purD (CMM_0754, A5CNZ3)
  5-phospho-beta-D-ribosylamine + glycine + ATP = N(1)-(5-phospho-beta-D-ribosyl)glycinamide + ADP + phosphate + H(+) [RHEA:17453]

Sub-pathway: N(2)-formyl-N(1)-(5-phospho-D-ribosyl)glycinamide from N(1)-(5-phospho-D-ribosyl)glycinamide (10-formyl THF route)
Step 1 of 1: phosphoribosylglycinamide formyltransferase 1 (EC 2.1.2.2). Genes: purN (CMM_2545, A5CU41)
  N(1)-(5-phospho-beta-D-ribosyl)glycinamide + (6R)-10-formyltetrahydrofolate = N(2)-formyl-N(1)-(5-phospho-beta-D-ribosyl)glycinamide + (6S)-5,6,7,8-tetrahydrofolate + H(+) [RHEA:15053]

Sub-pathway: 5-amino-1-(5-phospho-D-ribosyl)imidazole from N(2)-formyl-N(1)-(5-phospho-D-ribosyl)glycinamide
Step 1 of 2: phosphoribosylformylglycinamidine synthase (EC 6.3.5.3). Genes: purL (CMM_0728, A5CNW7), purS (CMM_0730, A5CNW9)
  N(2)-formyl-N(1)-(5-phospho-beta-D-ribosyl)glycinamide + L-glutamine + ATP + H2O = 2-formamido-N(1)-(5-O-phospho-beta-D-ribosyl)acetamidine + L-glutamate + ADP + phosphate + H(+) [RHEA:17129]
Step 1 of 2: phosphoribosylformylglycinamidine synthase (EC 6.3.5.3); glutaminase (EC 3.5.1.2). Genes: purQ (CMM_0729, A5CNW8)
  N(2)-formyl-N(1)-(5-phospho-beta-D-ribosyl)glycinamide + L-glutamine + ATP + H2O = 2-formamido-N(1)-(5-O-phospho-beta-D-ribosyl)acetamidine + L-glutamate + ADP + phosphate + H(+) [RHEA:17129]
  L-glutamine + H2O = L-glutamate + NH4(+) [RHEA:15889]
Step 2 of 2: phosphoribosylformylglycinamidine cyclo-ligase (EC 6.3.3.1). Genes: purM (CMM_0758, A5CNZ7)
  2-formamido-N(1)-(5-O-phospho-beta-D-ribosyl)acetamidine + ATP = 5-amino-1-(5-phospho-beta-D-ribosyl)imidazole + ADP + phosphate + H(+) [RHEA:23032]

Sub-pathway: 5-amino-1-(5-phospho-D-ribosyl)imidazole-4-carboxylate from 5-amino-1-(5-phospho-D-ribosyl)imidazole (N5-CAIR route)
Step 1 of 2: 5-(carboxyamino)imidazole ribonucleotide synthase (EC 6.3.4.18). Genes: purK (CMM_1003, A5CPP3)
  5-amino-1-(5-phospho-beta-D-ribosyl)imidazole + hydrogencarbonate + ATP = 5-carboxyamino-1-(5-phospho-D-ribosyl)imidazole + ADP + phosphate + 2 H(+) [RHEA:19317]
Step 2 of 2: 5-(carboxyamino)imidazole ribonucleotide mutase (EC 5.4.99.18). Genes: purE (CMM_1004, A5CPP4)
  5-carboxyamino-1-(5-phospho-D-ribosyl)imidazole + H(+) = 5-amino-1-(5-phospho-D-ribosyl)imidazole-4-carboxylate [RHEA:13193]

Sub-pathway: 5-amino-1-(5-phospho-D-ribosyl)imidazole-4-carboxamide from 5-amino-1-(5-phospho-D-ribosyl)imidazole-4-carboxylate
Step 1 of 2: phosphoribosylaminoimidazolesuccinocarboxamide synthase (EC 6.3.2.6). Genes: purC (CMM_0753, A5CNZ2)
  5-amino-1-(5-phospho-D-ribosyl)imidazole-4-carboxylate + L-aspartate + ATP = (2S)-2-[5-amino-1-(5-phospho-beta-D-ribosyl)imidazole-4-carboxamido]succinate + ADP + phosphate + 2 H(+) [RHEA:22628]

Sub-pathway: formate from 10-formyl-5,6,7,8-tetrahydrofolate
Step 1 of 1: formyltetrahydrofolate deformylase (EC 3.5.1.10). Genes: purU (CMM_2532, A5CU28)
  (6R)-10-formyltetrahydrofolate + H2O = (6S)-5,6,7,8-tetrahydrofolate + formate + H(+) [RHEA:19833]
